FMN biosynthesis in Oceanobacillus sojae

Class: Cofactor biosynthesis. Proteins placed by automatic annotation (unreviewed entries).

Sub-pathway: FMN from riboflavin (ATP route)
Step 1 of 1: riboflavin kinase (EC 2.7.1.26); FAD synthase (EC 2.7.7.2). Genes: ribC (OSO01_11970, A0A511ZG83)
  riboflavin + ATP = FMN + ADP + H(+) [RHEA:14357]
  FMN + ATP + H(+) = FAD + diphosphate [RHEA:17237]
